Organism: Tindallia californiensis. Proteins placed by automatic annotation (unreviewed entries).

Sub-pathway: D-fructose 6-phosphate from N-acetylneuraminate
Step 5 of 5: glucosamine-6-phosphate deaminase (EC 3.5.99.6). Genes: nagB (SAMN05192546_10745, A0A1H3PQX8)
  alpha-D-glucosamine 6-phosphate + H2O = beta-D-fructose 6-phosphate + NH4(+) [RHEA:12172]

Pathway: N-acetylneuraminate degradation (amino-sugar metabolism) in Tindallia californiensis.
